IMP biosynthesis via de novo pathway in Cylindrospermopsis curvispora GIHE-G1

Class: Purine metabolism. Proteins placed by automatic annotation (unreviewed entries).

Sub-pathway: IMP from 5-formamido-1-(5-phospho-D-ribosyl)imidazole-4-carboxamide
Step 1 of 1: IMP cyclohydrolase (EC 3.5.4.10); phosphoribosylaminoimidazolecarboxamide formyltransferase (EC 2.1.2.3). Genes: purH (IAR63_05255, A0A7H0F330)
  IMP + H2O = 5-formamido-1-(5-phospho-D-ribosyl)imidazole-4-carboxamide [RHEA:18445]
  (6R)-10-formyltetrahydrofolate + 5-amino-1-(5-phospho-beta-D-ribosyl)imidazole-4-carboxamide = 5-formamido-1-(5-phospho-D-ribosyl)imidazole-4-carboxamide + (6S)-5,6,7,8-tetrahydrofolate [RHEA:22192]

Sub-pathway: N(1)-(5-phospho-D-ribosyl)glycinamide from 5-phospho-alpha-D-ribose 1-diphosphate
Step 1 of 2: amidophosphoribosyltransferase (EC 2.4.2.14). Genes: purF (IAR63_00985, A0A7H0F133)
  5-phospho-beta-D-ribosylamine + L-glutamate + diphosphate = 5-phospho-alpha-D-ribose 1-diphosphate + L-glutamine + H2O [RHEA:14905]
Step 2 of 2: phosphoribosylamine--glycine ligase (EC 6.3.4.13). Genes: purD (IAR63_11105, A0A7H0F5B3)
  5-phospho-beta-D-ribosylamine + glycine + ATP = N(1)-(5-phospho-beta-D-ribosyl)glycinamide + ADP + phosphate + H(+) [RHEA:17453]

Sub-pathway: N(2)-formyl-N(1)-(5-phospho-D-ribosyl)glycinamide from N(1)-(5-phospho-D-ribosyl)glycinamide (10-formyl THF route)
Step 1 of 1: phosphoribosylglycinamide formyltransferase 1 (EC 2.1.2.2). Genes: purN (IAR63_11145, A0A7H0EXF8)
  N(1)-(5-phospho-beta-D-ribosyl)glycinamide + (6R)-10-formyltetrahydrofolate = N(2)-formyl-N(1)-(5-phospho-beta-D-ribosyl)glycinamide + (6S)-5,6,7,8-tetrahydrofolate + H(+) [RHEA:15053]

Sub-pathway: 5-amino-1-(5-phospho-D-ribosyl)imidazole from N(2)-formyl-N(1)-(5-phospho-D-ribosyl)glycinamide
Step 1 of 2: phosphoribosylformylglycinamidine synthase (EC 6.3.5.3). Genes: purS (IAR63_10090, A0A7H0EWX0), purL (IAR63_00990, A0A7H0F134)
  N(2)-formyl-N(1)-(5-phospho-beta-D-ribosyl)glycinamide + L-glutamine + ATP + H2O = 2-formamido-N(1)-(5-O-phospho-beta-D-ribosyl)acetamidine + L-glutamate + ADP + phosphate + H(+) [RHEA:17129]
Step 1 of 2: phosphoribosylformylglycinamidine synthase (EC 6.3.5.3); glutaminase (EC 3.5.1.2). Genes: purQ (IAR63_10095, A0A7H0EWX1)
  N(2)-formyl-N(1)-(5-phospho-beta-D-ribosyl)glycinamide + L-glutamine + ATP + H2O = 2-formamido-N(1)-(5-O-phospho-beta-D-ribosyl)acetamidine + L-glutamate + ADP + phosphate + H(+) [RHEA:17129]
  L-glutamine + H2O = L-glutamate + NH4(+) [RHEA:15889]
Step 2 of 2: phosphoribosylformylglycinamidine cyclo-ligase (EC 6.3.3.1). Genes: purM (IAR63_14310, A0A7H0EYZ7)
  2-formamido-N(1)-(5-O-phospho-beta-D-ribosyl)acetamidine + ATP = 5-amino-1-(5-phospho-beta-D-ribosyl)imidazole + ADP + phosphate + H(+) [RHEA:23032]

Sub-pathway: 5-amino-1-(5-phospho-D-ribosyl)imidazole-4-carboxylate from 5-amino-1-(5-phospho-D-ribosyl)imidazole (N5-CAIR route)
Step 1 of 2: 5-(carboxyamino)imidazole ribonucleotide synthase (EC 6.3.4.18). Genes: purK (IAR63_07530, A0A7H0F462)
  5-amino-1-(5-phospho-beta-D-ribosyl)imidazole + hydrogencarbonate + ATP = 5-carboxyamino-1-(5-phospho-D-ribosyl)imidazole + ADP + phosphate + 2 H(+) [RHEA:19317]
Step 2 of 2: 5-(carboxyamino)imidazole ribonucleotide mutase (EC 5.4.99.18). Genes: purE (IAR63_15760, A0A7H0EZQ6)
  5-carboxyamino-1-(5-phospho-D-ribosyl)imidazole + H(+) = 5-amino-1-(5-phospho-D-ribosyl)imidazole-4-carboxylate [RHEA:13193]

Sub-pathway: 5-amino-1-(5-phospho-D-ribosyl)imidazole-4-carboxamide from 5-amino-1-(5-phospho-D-ribosyl)imidazole-4-carboxylate
Step 1 of 2: phosphoribosylaminoimidazolesuccinocarboxamide synthase (EC 6.3.2.6). Genes: purC (IAR63_14180, A0A7H0EYX1)
  5-amino-1-(5-phospho-D-ribosyl)imidazole-4-carboxylate + L-aspartate + ATP = (2S)-2-[5-amino-1-(5-phospho-beta-D-ribosyl)imidazole-4-carboxamido]succinate + ADP + phosphate + 2 H(+) [RHEA:22628]
Step 2 of 2: adenylosuccinate lyase (EC 4.3.2.2). Genes: IAR63_15850 (A0A7H0EZS3)
  N(6)-(1,2-dicarboxyethyl)-AMP = fumarate + AMP [RHEA:16853]
  (2S)-2-[5-amino-1-(5-phospho-beta-D-ribosyl)imidazole-4-carboxamido]succinate = 5-amino-1-(5-phospho-beta-D-ribosyl)imidazole-4-carboxamide + fumarate [RHEA:23920]
